GDP-alpha-D-mannose biosynthesis in Colletotrichum orchidophilum

Class: Nucleotide-sugar biosynthesis. Proteins placed by automatic annotation (unreviewed entries).

Sub-pathway: alpha-D-mannose 1-phosphate from D-fructose 6-phosphate
Step 1 of 2: mannose-6-phosphate isomerase (EC 5.3.1.8). Genes: CORC01_07515 (A0A1G4B766)
  D-mannose 6-phosphate = D-fructose 6-phosphate [RHEA:12356]
Step 2 of 2: phosphomannomutase (EC 5.4.2.8). Genes: CORC01_08912 (A0A1G4B300)
  alpha-D-mannose 1-phosphate = D-mannose 6-phosphate [RHEA:11140]

Sub-pathway: GDP-alpha-D-mannose from alpha-D-mannose 1-phosphate (GTP route)
Step 1 of 1: mannose-1-phosphate guanylyltransferase (EC 2.7.7.13). Genes: CORC01_14140 (A0A1G4AN90)
  alpha-D-mannose 1-phosphate + GTP + H(+) = GDP-alpha-D-mannose + diphosphate [RHEA:15229]
